MapMan bin: Lipid metabolism > lipid droplet-associated activities > lipid droplet biogenesis factor (SEIPIN)
Species: Cucumis sativus L.
Database: MapMan bin assignment (PLAZA 5.0)
Identifier: 5.9.1
Parent bin: Lipid metabolism > lipid droplet-associated activities

Genes assigned to this bin (2):
- CsaV3_1G044520
- CsaV3_6G051160
